Organism: Brevibacillus laterosporus LMG 15441. Proteins placed by automatic annotation (unreviewed entries).

Other members. Genes: BRLA_c035740 (A0A075R920)

Pathway: dTDP-L-rhamnose biosynthesis (carbohydrate biosynthesis) in Brevibacillus laterosporus LMG 15441.
